Organism: Macaca mulatta

Receptors in cell-cell communication lists:
CTLA4: listed by ConnectomeDB2025; inferred from the human pair; PMID 31061392
NEO1: listed by ConnectomeDB2025; inferred from the human pair; PMID 19944164
PDCD1LG2: listed by ConnectomeDB2025; inferred from the human pair; PMID 24752301

Ligand: RGMB